MapMan bin: Phytohormone action > salicylic acid > transport > salicylic acid transporter (EDS5)
Species: Brassica oleracea
Database: MapMan bin assignment (PLAZA 5.0)
Identifier: 11.8.4.1
Parent bin: Phytohormone action > salicylic acid > transport

Genes assigned to this bin (3):
- BolC3t15629H
- BolC1t00031H
- BolC8t51723H
